Organism: Rickettsia rickettsii str. Iowa. Proteins placed by automatic annotation (unreviewed entries).

Member: epoxyqueuosine reductase (EC 1.17.99.6). Genes: queH (RrIowa_1545, B0BVK4)
  epoxyqueuosine(34) in tRNA + AH2 = queuosine(34) in tRNA + A + H2O [RHEA:32159]

Pathway: tRNA-queuosine biosynthesis (trna modification) in Rickettsia rickettsii str. Iowa.
